Organism: Cenchrus purpureus
Source: MapMan bin assignment (PLAZA 5.0)

Genes assigned to this bin (4):
GWHGAORA001966, GWHGAORA001979, GWHGAORA036512, GWHGAORA036563

MapMan bin: Vesicle trafficking > Golgi-ER retrograde trafficking > vesicle tethering > COG tethering complex > component COG3
Identifier: 22.2.3.1.3
Parent bin: Vesicle trafficking > Golgi-ER retrograde trafficking > vesicle tethering > COG tethering complex
